Organism: Setaria viridis
Source: MapMan bin assignment (PLAZA 5.0)

Genes assigned to this bin (3):
- LOC117848170 (heat shock 70 kDa protein 15)
- LOC117853069 (heat shock 70 kDa protein 16)
- LOC117848693 (heat shock 70 kDa protein 15)

MapMan bin: Protein homeostasis > protein quality control > ER Quality Control (ERQC) machinery > BiP chaperone system > ERdj3B-BiP-SDF2 chaperone complex > chaperone component BiP
Identifier: 19.1.1.2.1.1
Parent bin: Protein homeostasis > protein quality control > ER Quality Control (ERQC) machinery > BiP chaperone system > ERdj3B-BiP-SDF2 chaperone complex
